# Dioxin degradation - Paraburkholderia sprentiae
KEGG pathway pspw00621
Organism: Paraburkholderia sprentiae (Prokaryotes > Bacteria > Betaproteobacteria > Paraburkholderia)
Projected from a reference pathway through KEGG orthologs, so not all of it need apply to this organism.
Class: Metabolism > Xenobiotics biodegradation and metabolism

[Reactions]
2-Hydroxy-2,4-pentadienoate => 4-Hydroxy-2-oxopentanoate. 2-Hydroxy-2,4-pentadienoate + H2O <=> 4-Hydroxy-2-oxopentanoate (R02601, EC 4.2.1.80). Catalysed by 2-keto-4-pentenoate hydratase: BJG93_33920, BJG93_21290, BJG93_04080.
2-Hydroxymuconate <=> gamma-Oxalocrotonate (R03966, EC 5.3.2.6). Catalysed by 4-oxalocrotonate tautomerase: BJG93_07330.
